One subsystem of EMBL GEMs Quasibacillus thermotolerans SGZ 8, a genome-scale metabolic model of Quasibacillus thermotolerans SGZ 8: 50 reactions and 11 genes.
The model file names no subsystems; reactions are grouped by the subsystem or pathway that their identifiers have in BiGG, VMH, KEGG or MetaCyc, so a group may be only a fragment of its pathway.

1. 2-acyl-glycerophospho-ethanolamine acyltransferase (n-C12:0)
   2-Acyl-sn-glycero-3-phosphoethanolamine (n-C12:0) + ATP + Dodecanoate (n-C12:0) -> AMP + Phosphatidylethanolamine (didodecanoyl, n-C12:0) + Diphosphate  (cytosol)

2. 2-acyl-glycerophospho-ethanolamine acyltransferase (n-C14:0)
   2-Acyl-sn-glycero-3-phosphoethanolamine (n-C14:0) + ATP + Tetradecanoate (n-C14:0) -> AMP + Phosphatidylethanolamine (ditetradecanoyl, n-C14:0) + Diphosphate  (cytosol)

3. 2-acyl-glycerophospho-ethanolamine acyltransferase (n-C14:1)
   2-Acyl-sn-glycero-3-phosphoethanolamine (n-C14:1) + ATP + Tetradecenoate (n-C14:1) -> AMP + Phosphatidylethanolamine (ditetradec-7-enoyl, n-C14:1) + Diphosphate  (cytosol)

4. 2-acyl-glycerophospho-glycerol acyltransferase (n-C12:0)
   2-Acyl-sn-glycero-3-phosphoglycerol (n-C12:0) + ATP + Dodecanoate (n-C12:0) -> AMP + Phosphatidylglycerol (didodecanoyl, n-C12:0) + Diphosphate  (cytosol)

5. Aldose reductase (acetol)
   Acetol + H+ + Nicotinamide adenine dinucleotide - reduced -> (R)-Propane-1,2-diol + Nicotinamide adenine dinucleotide  (cytosol)
   Genes: WP_039235342.1

6. Diacylglycerol kinase (n-C14:0)
   1,2-Diacyl-sn-glycerol (ditetradecanoyl, n-C14:0) + ATP -> ADP + H+ + 1,2-ditetradecanoyl-sn-glycerol 3-phosphate  (cytosol)

7. CDP-diacylglycerol synthetase (n-C14:0), EC 2.7.7.41
   CTP + H+ + 1,2-ditetradecanoyl-sn-glycerol 3-phosphate -> CDP-1,2-ditetradecanoylglycerol + Diphosphate  (cytosol)
   Genes: WP_039234222.1

8. CDP-Diacylglycerol pyrophostatase (n-C14:0), EC 3.6.1.26
   CDP-1,2-ditetradecanoylglycerol + H2O -> CMP + 2 H+ + 1,2-ditetradecanoyl-sn-glycerol 3-phosphate  (cytosol)

9. Lysophospholipase L2 (2-acylglycerophosphotidate, n-C16:0), EC 3.1.1.5
   2-hexadecanoyl-sn-glycerol 3-phosphate + H2O -> Glycerol 3-phosphate + 2 H+ + Hexadecanoate (n-C16:0)  (cytosol)

10. Glycerol-3-phosphate acyltransferase (C16:0), EC 2.3.1.15
   Glycerol 3-phosphate + Palmitoyl-ACP (n-C16:0ACP) -> 1-hexadecanoyl-sn-glycerol 3-phosphate + Acyl carrier protein  (cytosol)
   Genes: WP_039232091.1

11. 1-hexadecanoyl-sn-glycerol 3-phosphate O-acyltransferase (n-C16:0), EC 2.3.1.51
   1-hexadecanoyl-sn-glycerol 3-phosphate + Palmitoyl-ACP (n-C16:0ACP) -> Acyl carrier protein + 1,2-dihexadecanoyl-sn-glycerol 3-phosphate  (cytosol)
   Genes: WP_039237749.1

12. CDP-diacylglycerol synthetase (n-C16:0), EC 2.7.7.41
   CTP + H+ + 1,2-dihexadecanoyl-sn-glycerol 3-phosphate -> CDP-1,2-dihexadecanoylglycerol + Diphosphate  (cytosol)
   Genes: WP_039234222.1

13. Phosphatidylserine syntase (n-C16:0), EC 2.7.8.8
   CDP-1,2-dihexadecanoylglycerol + L-Serine -> CMP + H+ + Phosphatidylserine (dihexadecanoyl, n-C16:0)  (cytosol)
   Genes: WP_039238256.1

14. Phosphatidylserine decarboxylase (n-C16:0), EC 4.1.1.65
   H+ + Phosphatidylserine (dihexadecanoyl, n-C16:0) -> CO2 + Phosphatidylethanolamine (dihexadecanoyl, n-C16:0)  (cytosol)

15. Glycerol-3-phosphate acyltransferase (C16:1), EC 2.3.1.15
   Glycerol 3-phosphate + Cis-hexadec-9-enoyl-[acyl-carrier protein] (n-C16:1) -> 1-hexadec-9-enoyl-sn-glycerol 3-phosphate + Acyl carrier protein  (cytosol)
   Genes: WP_039232091.1

16. 1-hexadec-7-enoyl-sn-glycerol 3-phosphate O-acyltransferase (n-C16:1), EC 2.3.1.51
   1-hexadec-9-enoyl-sn-glycerol 3-phosphate + Cis-hexadec-9-enoyl-[acyl-carrier protein] (n-C16:1) -> Acyl carrier protein + 1,2-dihexadec-9-enoyl-sn-glycerol 3-phosphate  (cytosol)
   Genes: WP_039237749.1

17. Glycerol-3-phosphate acyltransferase (C18:0), EC 2.3.1.15
   Glycerol 3-phosphate + Octadecanoyl-ACP (n-C18:0ACP) -> 1-octadecanoyl-sn-glycerol 3-phosphate + Acyl carrier protein  (cytosol)
   Genes: WP_039232091.1

18. 1-octadecanoyl-sn-glycerol 3-phosphate O-acyltransferase (n-C18:0), EC 2.3.1.51
   1-octadecanoyl-sn-glycerol 3-phosphate + Octadecanoyl-ACP (n-C18:0ACP) -> Acyl carrier protein + 1,2-dioctadecanoyl-sn-glycerol 3-phosphate  (cytosol)
   Genes: WP_039237749.1

19. CDP-diacylglycerol synthetase (n-C18:0), EC 2.7.7.41
   CTP + H+ + 1,2-dioctadecanoyl-sn-glycerol 3-phosphate -> CDP-1,2-dioctadecanoylglycerol + Diphosphate  (cytosol)
   Genes: WP_039234222.1

20. Phosphatidylserine syntase (n-C18:0), EC 2.7.8.8
   CDP-1,2-dioctadecanoylglycerol + L-Serine -> CMP + H+ + Phosphatidylserine (dioctadecanoyl, n-C18:0)  (cytosol)
   Genes: WP_039238256.1

21. Phosphatidylserine decarboxylase (n-C18:0), EC 4.1.1.65
   H+ + Phosphatidylserine (dioctadecanoyl, n-C18:0) -> CO2 + Phosphatidylethanolamine (dioctadecanoyl, n-C18:0)  (cytosol)

22. Glycerol-3-phosphate acyltransferase (C18:1), EC 2.3.1.15
   Glycerol 3-phosphate + Cis-octadec-11-enoyl-[acyl-carrier protein] (n-C18:1) -> 1-octadec-11-enoyl-sn-glycerol 3-phosphate + Acyl carrier protein  (cytosol)
   Genes: WP_039232091.1

23. 1-octadec-7-enoyl-sn-glycerol 3-phosphate O-acyltransferase (n-C18:1), EC 2.3.1.51
   1-octadec-11-enoyl-sn-glycerol 3-phosphate + Cis-octadec-11-enoyl-[acyl-carrier protein] (n-C18:1) -> Acyl carrier protein + 1,2-dioctadec-11-enoyl-sn-glycerol 3-phosphate  (cytosol)
   Genes: WP_039237749.1

24. CDP-diacylglycerol synthetase (n-C18:1), EC 2.7.7.41
   CTP + H+ + 1,2-dioctadec-11-enoyl-sn-glycerol 3-phosphate -> CDP-1,2-dioctadec-11-enoylglycerol + Diphosphate  (cytosol)
   Genes: WP_039234222.1

25. Phosphatidylglycerol synthase (n-C18:1), EC 2.7.8.5
   CDP-1,2-dioctadec-11-enoylglycerol + Glycerol 3-phosphate -> CMP + H+ + Phosphatidylglycerophosphate (dioctadec-11-enoyl, n-C18:1)  (cytosol)

26. Phosphatidylglycerol phosphate phosphatase (n-C18:1), EC 3.1.3.27
   H2O + Phosphatidylglycerophosphate (dioctadec-11-enoyl, n-C18:1) -> Phosphatidylglycerol (dioctadec-11-enoyl, n-C18:1) + Phosphate  (cytosol)

27. Glycerol-3-phosphate dehydrogenase (NAD), EC 1.1.1.94
   Glycerol 3-phosphate + Nicotinamide adenine dinucleotide <-> Dihydroxyacetone phosphate + H+ + Nicotinamide adenine dinucleotide - reduced  (cytosol)
   Genes: WP_039230298.1 or WP_039237898.1

28. Glycerol 3 phosphate dehydrogenase  menaquinone 7
   Glycerol 3-phosphate + Menaquinone 7 -> Dihydroxyacetone phosphate + Menaquinol 7  (cytosol)
   Genes: WP_039232533.1

29. Lysophospholipase L2 (2-acylglycerophosphotidate, n-C16:1)
   2-hexadec-9-enoyl-sn-glycerol 3-phosphate + H2O -> Glycerol 3-phosphate + 2 H+ + Hexadecenoate (n-C16:1)  (cytosol)

30. 2-acyl-glycerophospho-ethanolamine acyltransferase (n-C16:1)
   2-Acyl-sn-glycero-3-phosphoethanolamine (n-C16:1) + ATP + Hexadecenoate (n-C16:1) -> AMP + Phosphatidylethanolamine (dihexadec-9enoyl, n-C16:1) + Diphosphate  (cytosol)

31. Lysophospholipase L2 (2-acylglycerophosphotidate, n-C18:0), EC 3.1.1.5
   2-octadecanoyl-sn-glycerol 3-phosphate + H2O -> Glycerol 3-phosphate + 2 H+ + Octadecanoate (n-C18:0)  (cytosol)

32. Lysophospholipase L2 (2-acylglycerophosphotidate, n-C18:1)
   2-octadec-11-enoyl-sn-glycerol 3-phosphate + H2O -> Glycerol 3-phosphate + 2 H+ + Octadecenoate (n-C18:1)  (cytosol)

33. Lysophospholipase L2 (2-acylglycerophosphoethanolamine, n-C16:0), EC 3.1.1.5
   2-Acyl-sn-glycero-3-phosphoethanolamine (n-C16:0) + H2O -> Sn-Glycero-3-phosphoethanolamine + H+ + Hexadecanoate (n-C16:0)  (cytosol)
   Genes: WP_039234059.1

34. Glycerophosphodiester phosphodiesterase (Glycerophosphoethanolamine), EC 3.1.4.46
   Sn-Glycero-3-phosphoethanolamine + H2O -> Ethanolamine + Glycerol 3-phosphate + H+  (cytosol)
   Genes: WP_039233709.1 or WP_083965924.1

35. Lysophospholipase L2 (2-acylglycerophosphoethanolamine, n-C18:0), EC 3.1.1.5
   2-Acyl-sn-glycero-3-phosphoethanolamine (n-C18:0) + H2O -> Sn-Glycero-3-phosphoethanolamine + H+ + Octadecanoate (n-C18:0)  (cytosol)
   Genes: WP_039234059.1

36. Lysophospholipase L2 (2-acylglycerophosphoglycerol, n-C18:1)
   2-Acyl-sn-glycero-3-phosphoglycerol (n-C18:1) + H2O -> Glycerophosphoglycerol + H+ + Octadecenoate (n-C18:1)  (cytosol)

37. Glycerophosphodiester phosphodiesterase (Glycerophosphoglycerol), EC 3.1.4.46
   Glycerophosphoglycerol + H2O -> Glycerol + Glycerol 3-phosphate + H+  (cytosol)
   Genes: WP_039233709.1 or WP_083965924.1

38. Phosphatidate phosphatase (periplasmic, n-C14:0)
   H2O + 1,2-ditetradecanoyl-sn-glycerol 3-phosphate -> 1,2-Diacyl-sn-glycerol (ditetradecanoyl, n-C14:0) + Phosphate  (periplasm)

39. Phospholipase A1 (phosphatidate, n-C16:0) (periplasm), EC 3.1.1.32
   H2O + 1,2-dihexadecanoyl-sn-glycerol 3-phosphate -> 2-hexadecanoyl-sn-glycerol 3-phosphate + Hexadecanoate (n-C16:0)  (periplasm)

40. Phospholipase A1 (phosphatidate, n-C16:1) (periplasm)
   H2O + 1,2-dihexadec-9-enoyl-sn-glycerol 3-phosphate -> 2-hexadec-9-enoyl-sn-glycerol 3-phosphate + Hexadecenoate (n-C16:1)  (periplasm)

41. Phospholipase A1 (phosphatidate, n-C18:0) (periplasm), EC 3.1.1.32
   H2O + 1,2-dioctadecanoyl-sn-glycerol 3-phosphate -> 2-octadecanoyl-sn-glycerol 3-phosphate + Octadecanoate (n-C18:0)  (periplasm)

42. Phospholipase A1 (phosphatidate, n-C18:1) (periplasm)
   H2O + 1,2-dioctadec-11-enoyl-sn-glycerol 3-phosphate -> 2-octadec-11-enoyl-sn-glycerol 3-phosphate + Octadecenoate (n-C18:1)  (periplasm)

43. Phospholipase A1 (phosphatidylethanolamine, n-C12:0) (periplasm)
   H2O + Phosphatidylethanolamine (didodecanoyl, n-C12:0) -> 2-Acyl-sn-glycero-3-phosphoethanolamine (n-C12:0) + Dodecanoate (n-C12:0) + H+  (periplasm)

44. Phospholipase A1 (phosphatidylethanolamine, n-C14:0) (periplasm)
   H2O + Phosphatidylethanolamine (ditetradecanoyl, n-C14:0) -> 2-Acyl-sn-glycero-3-phosphoethanolamine (n-C14:0) + H+ + Tetradecanoate (n-C14:0)  (periplasm)

45. Phospholipase A1 (phosphatidylethanolamine, n-C14:1) (periplasm)
   H2O + Phosphatidylethanolamine (ditetradec-7-enoyl, n-C14:1) -> 2-Acyl-sn-glycero-3-phosphoethanolamine (n-C14:1) + H+ + Tetradecenoate (n-C14:1)  (periplasm)

46. Phospholipase A1 (phosphatidylethanolamine, n-C16:0) (periplasm), EC 3.1.1.32
   H2O + Phosphatidylethanolamine (dihexadecanoyl, n-C16:0) -> 2-Acyl-sn-glycero-3-phosphoethanolamine (n-C16:0) + H+ + Hexadecanoate (n-C16:0)  (periplasm)

47. Phospholipase A1 (phosphatidylethanolamine, n-C16:1) (periplasm)
   H2O + Phosphatidylethanolamine (dihexadec-9enoyl, n-C16:1) -> 2-Acyl-sn-glycero-3-phosphoethanolamine (n-C16:1) + H+ + Hexadecenoate (n-C16:1)  (periplasm)

48. Phospholipase A1 (phosphatidylethanolamine, n-C18:0) (periplasm), EC 3.1.1.32
   H2O + Phosphatidylethanolamine (dioctadecanoyl, n-C18:0) -> 2-Acyl-sn-glycero-3-phosphoethanolamine (n-C18:0) + H+ + Octadecanoate (n-C18:0)  (periplasm)

49. Phospholipase A1 (phosphatidylglycerol, n-C12:0) (periplasm)
   H2O + Phosphatidylglycerol (didodecanoyl, n-C12:0) -> 2-Acyl-sn-glycero-3-phosphoglycerol (n-C12:0) + Dodecanoate (n-C12:0) + H+  (periplasm)

50. Phospholipase A1 (phosphatidylglycerol, n-C18:1) (periplasm)
   H2O + Phosphatidylglycerol (dioctadec-11-enoyl, n-C18:1) -> 2-Acyl-sn-glycero-3-phosphoglycerol (n-C18:1) + H+ + Octadecenoate (n-C18:1)  (periplasm)

Subsystem: Glycerophospholipid metabolism